EMBL GEMs Lacinutrix himadriensis E4 9a: Purine metabolism
Organism: Lacinutrix himadriensis E4 9a
3 reactions and 2 genes.
The model file names no subsystems; reactions are grouped by the subsystem or pathway that their identifiers have in BiGG, VMH, KEGG or MetaCyc, so a group may be only a fragment of its pathway.

- Allantoin [extracellular space] + H+ [extracellular space] <=> Allantoin [cytosol] + H+ [cytosol]. Allantoin transport in via proton symport, no gene assigned.
- ATP + Deoxyadenosine => ADP + DAMP + H+ in the cytosol. Deoxyadenosine kinase (EC 2.7.1.76), encoded by WP_055443668.1.
- ATP + Deoxyguanosine => ADP + DGMP + H+ in the cytosol. Deoxyguanosine kinase (EC 2.7.1.113, 2.7.1.145, 2.7.1.74), encoded by WP_055443714.1.

Genes: WP_055443668.1, WP_055443714.1